Generation of precursor metabolites and energy

Organism: Musa acuminata
Source: Plant Reactome R-MAC-2961031; GO: generation of precursor metabolites and energy (GO:0006091)

Inferred computationally, by protein orthology, from the curated rice pathway; names of forms and residue numbers follow that pathway's proteins.

Parent pathway: Metabolism and regulation
Sub-pathways:
- Mitochondrial pyruvate metabolism
- TCA cycle (plant)

Members (sub-pathways included) (26): Ma02_g01440, Ma02_g03980, Ma02_g14300, Ma02_g22920, Ma03_g19480, Ma04_g08620, Ma04_g16550, Ma04_g21440, Ma06_g14450, Ma06_g22260, Ma06_g29850, Ma06_g33330, Ma07_g00800, Ma07_g06880, Ma08_g15010, Ma08_g20070, Ma09_g01140, Ma09_g07280, Ma09_g23650, Ma10_g11000, Ma10_g26650, Ma11_g01080, Ma11_g12560, Ma11_g14960, Ma11_g15280, Ma11_g19920